Organism: Olea europaea
Source: MapMan bin assignment (PLAZA 5.0)

Genes assigned to this bin (4):
Oeu001267.3 Oeu011981.1 Oeu030180.1 Oeu032428.1

MapMan bin: Chromatin organisation > post-translational histone modification > histone acetylation > NuA4 histone acetyltransferase complex > helicase component RVB
Identifier: 12.3.1.1.4
Parent bin: Chromatin organisation > post-translational histone modification > histone acetylation > NuA4 histone acetyltransferase complex
